9925 (GEMsforTrophicLevels): Transport reactions (part 19 of 20)
Organism: Capra hircus
4160 reactions and 635 genes.

reaction | equation | compartment | EC | gene rule | PMID
HMR_6259 | prostaglandin A1 [cytosol] <-> prostaglandin A1 [extracellular] | several | - | LOC102189282 or LOC102190857 | 12883891, 12856180, 11023036, 1554704, 18021224, 4553030, 793184, 8725559, 8781017, 12739169
HMR_6261 | prostaglandin B1 [cytosol] <-> prostaglandin B1 [extracellular] | several | - | LOC102189282 or LOC102190857 | 12883891, 12856180, 11023036, 1554704, 18021224, 4553030, 793184, 8725559, 8781017, 12739169
HMR_6262 | prostaglandin B2 [cytosol] <-> prostaglandin B2 [extracellular] | several | - | LOC102189282 or LOC102190857 | 12883891, 12856180, 11023036, 1554704, 18021224, 4553030, 793184, 8725559, 8781017, 12739169
HMR_6263 | prostaglandin C1 [cytosol] <-> prostaglandin C1 [extracellular] | several | - | LOC102189282 or LOC102190857 | 12883891, 12856180, 11023036, 1554704, 18021224, 4553030, 793184, 8725559, 8781017, 12739169
HMR_6264 | prostaglandin C2 [cytosol] <-> prostaglandin C2 [extracellular] | several | - | LOC102189282 or LOC102190857 | 12883891, 12856180, 11023036, 1554704, 18021224, 4553030, 793184, 8725559, 8781017, 12739169
HMR_6265 | prostaglandin D1 [cytosol] <-> prostaglandin D1 [extracellular] | several | - | LOC102189282 or LOC102190857 | 12883891, 12856180, 11023036, 1554704, 18021224, 4553030, 793184, 8725559, 8781017, 12739169
HMR_6267 | prostaglandin D3 [cytosol] <-> prostaglandin D3 [extracellular] | several | - | LOC102189282 or LOC102190857 | 12883891, 12856180, 11023036, 1554704, 18021224, 4553030, 793184, 8725559, 8781017, 12739169
HMR_6354 | deoxyinosine [extracellular] + Na+ [extracellular] -> deoxyinosine [cytosol] + Na+ [cytosol] | several | - | SLC28A3 or SLC28A2 | 12856181, 10772724
HMR_6369 | deoxyinosine [cytosol] -> deoxyinosine [extracellular] | several | - | SLC29A1 or SLC29A2 | 12838422, 12006583, 14747464, 16595656, 17187757, 17279066, 7479738
HMR_6365: HMR 6365 | deoxyinosine [extracellular] + 2 Na+ [extracellular] -> deoxyinosine [cytosol] + 2 Na+ [cytosol] | several | - | SLC28A3 | 12856181
HMR_6392 | ATP [cytosol] + H2O [cytosol] + sulfotaurolithocholate [cytosol] -> ADP [cytosol] + H+ [cytosol] + Pi [cytosol] + sulfotaurolithocholate [extracellular] | several | - | ABCC1 | 17404808
HMR_9621: HMR 9621 | Na+ [extracellular] + sulfotaurolithocholate [extracellular] -> Na+ [cytosol] + sulfotaurolithocholate [cytosol] | several | - | SLC10A6 | -
HMR_6991 | nitrite [cytosol] <-> nitrite [extracellular] | several | - | - | -
NO2te: Nitrite Dioxide Transport, Assumed Diffusion | H+ [extracellular] + nitrite [extracellular] <-> H+ [cytosol] + nitrite [cytosol] | several | - | - | -
HMR_7633 | 2 ATP [cytosol] + 2 H2O [cytosol] + 3 histamine [cytosol] -> 2 ADP [cytosol] + 2 H+ [cytosol] + 3 histamine [extracellular] + 2 Pi [cytosol] | several | - | SLC18A1 or SLC18A2 | -
HMR_7639 | D-aspartate [extracellular] + H+ [extracellular] + K+ [cytosol] + 3 Na+ [extracellular] -> D-aspartate [cytosol] + H+ [cytosol] + K+ [extracellular] + 3 Na+ [cytosol] | several | - | SLC1A6 or SLC1A3 or SLC1A1 or SLC1A7 or SLC1A2 | -
HMR_7640 | D-aspartate [cytosol] <-> D-aspartate [peroxisome] | several | - | - | -
ASPDTDe: D-Aspartate Transport, Extracellular | D-aspartate [cytosol] <-> D-aspartate [extracellular] | several | - | - | -
HMR_7666 | biotin [extracellular] + H+ [extracellular] -> biotin [cytosol] + H+ [cytosol] | several | - | SLC16A1 or LOC102181743 | -
HMR_7665 | biotin [cytosol] <-> biotin [nucleus] | several | - | - | -
BTNt2m: Biotin Reversible Transport via Proton Symport, Mitochondria | biotin [cytosol] + H+ [cytosol] <-> H+ [mitochondria] + biotin [mitochondria] | several | 3.5.1.12 | SLC16A1 or LOC102181743 | 12949353, 15121743, 16011464
BTNTe: Release of Biotin Across the Basolatral Membrane | biotin [cytosol] -> biotin [extracellular] | several | - | - | 1953660, 21749321
HMR_7667 | ATP [cytosol] + biotin [extracellular] + H2O [cytosol] + 2 Na+ [extracellular] -> ADP [cytosol] + biotin [cytosol] + H+ [cytosol] + 2 Na+ [cytosol] + Pi [cytosol] | several | - | SLC5A6 | -
HMR_9609: HMR 9609 | biotin [extracellular] + 2 Na+ [extracellular] -> biotin [cytosol] + 2 Na+ [cytosol] | several | - | SLC5A6 | -
BTNt3i: Biotin Transport via Sodium Symport | ATP [cytosol] + biotin [extracellular] + H2O [cytosol] + Na+ [extracellular] -> ADP [cytosol] + biotin [cytosol] + H+ [cytosol] + Na+ [cytosol] + Pi [cytosol] | several | - | SLC5A6 | 10329687, 10334869, 12646417, 15561972, 9516450
BTNt4i: Biotin Uptake (Antiport) | biotin [extracellular] + H+ [cytosol] -> biotin [cytosol] + H+ [extracellular] | several | - | SLC19A3 | 14770311, 15623830
HMR_8015 | vitamin D3 [cytosol] -> vitamin D3 [extracellular] | several | - | - | -
HMR_8364 | acetone [extracellular] + H+ [extracellular] -> acetone [cytosol] + H+ [cytosol] | several | - | SLC16A3 or SLC16A7 or SLC16A1 or LOC102181743 | -
HMR_8365 | acetone [cytosol] + H+ [inner mitochondria] -> acetone [mitochondria] + H+ [mitochondria] | several | - | SLC16A1 or LOC102181743 | -
r0927: Free Diffusion | acetone [mitochondria] -> acetone [extracellular] | several | - | - | 4358819
HMR_8922 | 2 ATP [cytosol] + 2 H2O [cytosol] + 3 L-metanephrine [cytosol] -> 2 ADP [cytosol] + 2 H+ [cytosol] + 3 L-metanephrine [extracellular] + 2 Pi [cytosol] | several | - | - | -
MEPIt: Transport of Metanephrine | L-metanephrine [extracellular] <-> L-metanephrine [cytosol] | several | - | - | 24870542
MEPIVESSte: Metanephrine Secretion via Secretory Vesicle (ATP Driven) | ATP [cytosol] + H2O [cytosol] + L-metanephrine [cytosol] -> ADP [cytosol] + H+ [cytosol] + L-metanephrine [extracellular] + Pi [cytosol] | several | 1.1.1.37 | - | -
HMR_8923 | ATP [cytosol] + H2O [cytosol] + phylloquinone [extracellular] -> ADP [cytosol] + H+ [cytosol] + phylloquinone [cytosol] + Pi [cytosol] | several | - | - | -
VITKtl: Transport of Vitamin K into Lymph | phylloquinone [cytosol] -> phylloquinone [extracellular] | several | - | - | 18841274
HMR_8929 | D-proline [extracellular] + H+ [extracellular] -> D-proline [cytosol] + H+ [cytosol] | several | - | LOC102191423 | -
HMR_8928 | D-proline [cytosol] + H+ [cytosol] <-> D-proline [lysosome] + H+ [lysosome] | several | - | LOC102191423 | -
PRO_Dtde: D-Proline Transport, Extracellular | D-proline [cytosol] <-> D-proline [extracellular] | several | - | - | -
HMR_9178: HMR 9178 | etiocholanolone [cytosol] <-> etiocholanolone [extracellular] | several | - | - | -
HMR_9180: HMR 9180 | D-ornithine [cytosol] <-> D-ornithine [extracellular] | several | - | - | -
ORN_Dte: Transport of Ornithine, Extracellular Space | D-ornithine [cytosol] + H+ [extracellular] <-> D-ornithine [extracellular] + H+ [cytosol] | several | - | - | 12807890
HMR_9195 | creatinine [cytosol] <-> creatinine [extracellular] | several | - | SLC22A2 | -
HMR_9619: HMR 9619 | creatinine [extracellular] + H+ [extracellular] -> creatinine [cytosol] + H+ [cytosol] | several | - | SLC47A2 or SLC47A1 | -
HMR_2116 | vitamin D3 [cytosol] + H+ [inner mitochondria] -> H+ [mitochondria] + vitamin D3 [mitochondria] | several | - | FOSL1 | -
VITD3tm: Vitamin D3 Transport from Mitochondria | vitamin D3 [mitochondria] -> vitamin D3 [cytosol] | several | - | - | -
VITD3tm3: Vitamin D3 Transport in Mitochondria | vitamin D3 [cytosol] -> vitamin D3 [mitochondria] | several | - | - | -
HMR_2127: HMR 2127 | calcitriol [cytosol] <-> calcitriol [mitochondria] | several | - | - | -
HMR_2141 | calcitriol + H+ + NADPH + O2 -> calcitetrol + H2O + NADP+ | mitochondria | 1.14.13.126 | CYP24A1 | -
HMR_4743 | 5-aminolevulinate [cytosol] <-> 5-aminolevulinate [mitochondria] | several | - | - | -
HMR_6332 | ATP [mitochondria] + dADP [cytosol] -> ATP [cytosol] + dADP [mitochondria] | several | - | SLC25A19 | 14598172
HMR_7804 | dADP [mitochondria] + dCDP [cytosol] <-> dADP [cytosol] + dCDP [mitochondria] | several | - | SLC25A19 | -
HMR_6335 | ADP [mitochondria] + dADP [cytosol] -> ADP [cytosol] + dADP [mitochondria] | several | - | SLC25A19 | 14598172
HMR_7806 | dADP [mitochondria] + dGDP [cytosol] <-> dADP [cytosol] + dGDP [mitochondria] | several | - | SLC25A19 | -
HMR_7812 | dADP [cytosol] + dUDP [mitochondria] <-> dADP [mitochondria] + dUDP [cytosol] | several | - | SLC25A19 | -
HMR_7820 | dADP [cytosol] + dTDP [mitochondria] <-> dADP [mitochondria] + dTDP [cytosol] | several | - | SLC25A19 | -
HMR_7831 | dADP [mitochondria] + dUTP [cytosol] -> dADP [cytosol] + dUTP [mitochondria] | several | - | SLC25A19 | -
HMR_7838 | dADP [mitochondria] + dTTP [cytosol] -> dADP [cytosol] + dTTP [mitochondria] | several | - | SLC25A19 | -
HMR_7844 | dADP [mitochondria] + dCTP [cytosol] -> dADP [cytosol] + dCTP [mitochondria] | several | - | SLC25A19 | -
HMR_7847 | dADP [mitochondria] + dGTP [cytosol] -> dADP [cytosol] + dGTP [mitochondria] | several | - | SLC25A19 | -
HMR_7854 | dADP [mitochondria] + dATP [cytosol] -> dADP [cytosol] + dATP [mitochondria] | several | - | SLC25A19 | -
HMR_7808 | dTDP [cytosol] + dUDP [mitochondria] <-> dTDP [mitochondria] + dUDP [cytosol] | several | - | SLC25A19 | -
HMR_7818 | dGDP [cytosol] + dTDP [mitochondria] <-> dGDP [mitochondria] + dTDP [cytosol] | several | - | SLC25A19 | -
HMR_7810 | dGDP [cytosol] + dUDP [mitochondria] <-> dGDP [mitochondria] + dUDP [cytosol] | several | - | SLC25A19 | -
HMR_7824 | dCDP [mitochondria] + dGDP [cytosol] <-> dCDP [cytosol] + dGDP [mitochondria] | several | - | SLC25A19 | -
HMR_7814 | dCDP [cytosol] + dUDP [mitochondria] <-> dCDP [mitochondria] + dUDP [cytosol] | several | - | SLC25A19 | -
HMR_7822 | dCDP [cytosol] + dTDP [mitochondria] <-> dCDP [mitochondria] + dTDP [cytosol] | several | - | SLC25A19 | -
HMR_7830 | dATP [cytosol] + dCDP [mitochondria] -> dATP [mitochondria] + dCDP [cytosol] | several | - | SLC25A19 | -
HMR_7825 | ADP [mitochondria] + dCDP [cytosol] -> ADP [cytosol] + dCDP [mitochondria] | several | - | SLC25A19 | -
HMR_7832 | dCDP [mitochondria] + dUTP [cytosol] -> dCDP [cytosol] + dUTP [mitochondria] | several | - | SLC25A19 | -
HMR_7826 | ATP [mitochondria] + dCDP [cytosol] -> ATP [cytosol] + dCDP [mitochondria] | several | - | SLC25A19 | -
HMR_7840 | dCDP [mitochondria] + dTTP [cytosol] -> dCDP [cytosol] + dTTP [mitochondria] | several | - | SLC25A19 | -
HMR_7841 | dCDP [mitochondria] + dCTP [cytosol] -> dCDP [cytosol] + dCTP [mitochondria] | several | - | SLC25A19 | -
HMR_7852 | dCDP [mitochondria] + dGTP [cytosol] -> dCDP [cytosol] + dGTP [mitochondria] | several | - | SLC25A19 | -
HMR_7815 | ATP [mitochondria] + dTDP [cytosol] -> ATP [cytosol] + dTDP [mitochondria] | several | - | SLC25A19 | -
HMR_7827 | dTDP [mitochondria] + dUTP [cytosol] -> dTDP [cytosol] + dUTP [mitochondria] | several | - | SLC25A19 | -
HMR_7816 | ADP [mitochondria] + dTDP [cytosol] -> ADP [cytosol] + dTDP [mitochondria] | several | - | SLC25A19 | -
HMR_7836 | dTDP [mitochondria] + dTTP [cytosol] -> dTDP [cytosol] + dTTP [mitochondria] | several | - | SLC25A19 | -
HMR_7856 | dTDP [cytosol] <-> dTDP [nucleus] | several | - | - | -
HMR_7848 | dATP [cytosol] + dTDP [mitochondria] -> dATP [mitochondria] + dTDP [cytosol] | several | - | SLC25A19 | -
HMR_7850 | dGTP [cytosol] + dTDP [mitochondria] -> dGTP [mitochondria] + dTDP [cytosol] | several | - | SLC25A19 | -
HMR_6334 | ATP [mitochondria] + dUDP [cytosol] -> ATP [cytosol] + dUDP [mitochondria] | several | - | SLC25A19 | 14598172
HMR_7828 | dUDP [mitochondria] + dUTP [cytosol] -> dUDP [cytosol] + dUTP [mitochondria] | several | - | SLC25A19 | -
HMR_6337 | ADP [mitochondria] + dUDP [cytosol] -> ADP [cytosol] + dUDP [mitochondria] | several | - | SLC25A19 | 14598172
HMR_7835 | dTTP [cytosol] + dUDP [mitochondria] -> dTTP [mitochondria] + dUDP [cytosol] | several | - | SLC25A19 | -
HMR_7858 | dUDP [cytosol] <-> dUDP [nucleus] | several | - | - | -
HMR_7839 | dATP [cytosol] + dUDP [mitochondria] -> dATP [mitochondria] + dUDP [cytosol] | several | - | SLC25A19 | -
HMR_7842 | dCTP [cytosol] + dUDP [mitochondria] -> dCTP [mitochondria] + dUDP [cytosol] | several | - | SLC25A19 | -
HMR_7849 | dGTP [cytosol] + dUDP [mitochondria] -> dGTP [mitochondria] + dUDP [cytosol] | several | - | SLC25A19 | -
HMR_7829 | dGDP [mitochondria] + dUTP [cytosol] -> dGDP [cytosol] + dUTP [mitochondria] | several | - | SLC25A19 | -
HMR_6333 | ATP [mitochondria] + dGDP [cytosol] -> ATP [cytosol] + dGDP [mitochondria] | several | - | SLC25A19 | 14598172
HMR_7837 | dGDP [mitochondria] + dTTP [cytosol] -> dGDP [cytosol] + dTTP [mitochondria] | several | - | SLC25A19 | -
HMR_6336 | ADP [mitochondria] + dGDP [cytosol] -> ADP [cytosol] + dGDP [mitochondria] | several | - | SLC25A19 | 14598172
HMR_7843 | dCTP [cytosol] + dGDP [mitochondria] -> dCTP [mitochondria] + dGDP [cytosol] | several | - | SLC25A19 | -
HMR_7851 | dGDP [mitochondria] + dGTP [cytosol] -> dGDP [cytosol] + dGTP [mitochondria] | several | - | SLC25A19 | -
HMR_7853 | dATP [cytosol] + dGDP [mitochondria] -> dATP [mitochondria] + dGDP [cytosol] | several | - | SLC25A19 | -
HMR_1104: HMR 1104 | leukotriene B4 [cytosol] <-> leukotriene B4 [peroxisome] | several | - | - | -
HMR_1286 | leukotriene E4 [cytosol] -> leukotriene E4 [peroxisome] | several | - | - | -
HMR_9179: HMR 9179 | D-ornithine [cytosol] <-> D-ornithine [peroxisome] | several | - | - | -
ORN_Dtx: Transport of Ornithine, Peroxisomal | D-ornithine [peroxisome] + H+ [cytosol] <-> D-ornithine [cytosol] + H+ [peroxisome] | several | - | - | 12807890
HMR_1089 | leukotriene E4 [cytosol] <-> leukotriene E4 [nucleus] | several | - | - | -
HMR_1094 | leukotriene A4 [cytosol] <-> leukotriene A4 [nucleus] | several | - | - | -
HMR_5424 | N-acetylneuraminate [cytosol] <-> N-acetylneuraminate [nucleus] | several | - | - | -
HMR_8828 | PI pool [cytosol] <-> PI pool [nucleus] | several | - | - | -
HMR_8894 | GMP [cytosol] <-> GMP [nucleus] | several | - | - | -
HMR_7196 | H+ [cytosol] + N-acetylneuraminate [cytosol] <-> H+ [lysosome] + N-acetylneuraminate [lysosome] | several | - | SLC17A5 | -
HMR_7727: HMR 7727 | GMP [cytosol] <-> GMP [lysosome] | several | - | - | -
HMR_6577 | PI pool [cytosol] <-> PI pool [Golgi apparatus] | several | - | - | -
HMR_7331 | GMP [cytosol] <-> GMP [Golgi apparatus] | several | - | - | -
HMR_7733 | GDP-L-fucose [cytosol] + GMP [Golgi apparatus] <-> GDP-L-fucose [Golgi apparatus] + GMP [cytosol] | several | - | SLC35C1 | -
HMR_1316: Transport of Thromboxane B2 | thromboxane B2 [cytosol] <-> thromboxane B2 [endoplasmic reticulum] | several | - | - | -
HMR_1672 | 7alpha-hydroxycholest-4-en-3-one [cytosol] <-> 7alpha-hydroxycholest-4-en-3-one [endoplasmic reticulum] | several | - | - | 12543708
r1024: Active Transport | 7alpha-hydroxycholest-4-en-3-one [endoplasmic reticulum] + ATP [endoplasmic reticulum] + H2O [endoplasmic reticulum] -> 7alpha-hydroxycholest-4-en-3-one [cytosol] + ADP [endoplasmic reticulum] + H+ [endoplasmic reticulum] + Pi [endoplasmic reticulum] | several | - | - | 12543708
XOL7AONEATP: Transport of 7Alpha-Hydroxycholest-4-En-3-One, Active Transport | 7alpha-hydroxycholest-4-en-3-one [cytosol] + ATP [cytosol] + H2O [cytosol] -> ADP [cytosol] + H+ [cytosol] + Pi [cytosol] + 7alpha-hydroxycholest-4-en-3-one [extracellular] | several | - | ABCC11 or ABCC3 or ABCB11 | 19498215
XOL7AONEt: Transport of 7Alpha-Hydroxycholest-4-En-3-One, Sodium Symport | 7alpha-hydroxycholest-4-en-3-one [cytosol] + Na+ [cytosol] <-> Na+ [extracellular] + 7alpha-hydroxycholest-4-en-3-one [extracellular] | several | - | SLC10A1 | 19498215
HMR_5203 | apoB100 [cytosol] -> apoB100 [endoplasmic reticulum] | several | - | - | 12006608
HMR_5207 | apoC1 [cytosol] -> apoC1 [endoplasmic reticulum] | several | - | - | 12006608
HMR_5209 | apoC2 [cytosol] -> apoC2 [endoplasmic reticulum] | several | - | - | 12006608
HMR_5210 | apoC3 [cytosol] -> apoC3 [endoplasmic reticulum] | several | - | - | 12006608
HMR_5211 | apoE [cytosol] -> apoE [endoplasmic reticulum] | several | - | - | 12006608
HMR_8553 | LTD4 [cytosol] <-> LTD4 [endoplasmic reticulum] | several | - | - | -
HMR_8914 | leukotriene A4 [cytosol] <-> leukotriene A4 [endoplasmic reticulum] | several | - | - | -
HMR_8915 | leukotriene B4 [cytosol] <-> leukotriene B4 [endoplasmic reticulum] | several | - | - | -
HMR_9177: HMR 9177 | etiocholanolone [cytosol] <-> etiocholanolone [endoplasmic reticulum] | several | - | - | -
AHANDROSTANtr: Transport of 3Alpha-Hydroxy-5Beta-Androstan-17-One, Endoplasmatic Reticulum | ATP [cytosol] + etiocholanolone [endoplasmic reticulum] + H2O [cytosol] -> ADP [cytosol] + etiocholanolone [cytosol] + H+ [cytosol] + Pi [cytosol] | several | - | - | 15290871
AHANDROSTANte: Transport of 3Alpha-Hydroxy-5Beta-Androstan-17-One, Extracellular | ATP [cytosol] + etiocholanolone [cytosol] + H2O [cytosol] -> ADP [cytosol] + etiocholanolone [extracellular] + H+ [cytosol] + Pi [cytosol] | several | - | LOC102174202 or ABCB1 or LOC106502019 | 15290871
HISTAVESSEC: Histamine Secretion via Secretory Vesicle (ATP Driven) | ATP [cytosol] + H2O [cytosol] + histamine [cytosol] -> ADP [cytosol] + H+ [cytosol] + histamine [extracellular] + Pi [cytosol] | several | 2.7.1.1 | SLC18A1 or SLC18A2 | 12827358, 15383652
PRISTCOAtx: Transport of Pristanoyl Coenzyme A, Peroxisomal | Pristanoyl Coenzyme A [peroxisome] <-> Pristanoyl Coenzyme A [cytosol] | several | - | - | -
PRISTCOAtcx: Transport of Pristanoylcoa from Cytosol to Peroxisomes. | ATP [cytosol] + H2O [cytosol] + Pristanoyl Coenzyme A [cytosol] -> ADP [cytosol] + H+ [cytosol] + Pi [cytosol] + Pristanoyl Coenzyme A [peroxisome] | several | - | ABCD3 | 11356164
PS_HStg: Phosphatidylserine Scramblase | PS-LD pool [cytosol] <-> PS-LD pool [Golgi apparatus] | several | - | - | 10856717
PSFLIP: Phosphatidylserine Flippase | ATP [cytosol] + H2O [cytosol] + PS-LD pool [extracellular] -> ADP [cytosol] + H+ [cytosol] + Pi [cytosol] + PS-LD pool [cytosol] | several | - | ATP10A or ATP8A1 | 10198212, 10856717, 11353404
PSFLIPm: Phosphatidylserine Flippase | ATP [cytosol] + H2O [cytosol] + PS-LD pool [cytosol] -> ADP [cytosol] + H+ [cytosol] + Pi [cytosol] + PS-LD pool [mitochondria] | several | - | ATP10A or ATP8A1 | 10198212, 10856717, 11353404
PSt3: Transport of Phosphatidylserine | PS-LD pool [extracellular] <-> PS-LD pool [cytosol] | several | 2.7.8.8 | - | -
PSHSABCtc: Phosphatidylserine Transport by ABCa1 | ATP [cytosol] + H2O [cytosol] + PS-LD pool [cytosol] -> ADP [cytosol] + H+ [cytosol] + Pi [cytosol] + PS-LD pool [extracellular] | several | - | ABCA1 | -
XOLEST2te: Cholesterol Ester Transporter | cholesterol-ester pool [extracellular] <-> cholesterol-ester pool [cytosol] | several | - | - | 12840657
XOLEST2HSTDle: Transport of Cholesterol Ester | cholesterol-ester pool [cytosol] -> cholesterol-ester pool [extracellular] | several | - | - | -
CBLTDe: Release of B12 by SIMPle Diffusion | cobamide-coenzyme [cytosol] -> cobamide-coenzyme [extracellular] | several | - | - | -
CBLtle: Transport of Adenosylcobalamin into the Intestine | cobamide-coenzyme [extracellular] -> cobamide-coenzyme [cytosol] | several | - | AMN and CBLIF and CUBN | -
GLYPROPEPT1tc: Transport of Glycylproline by the Apical Pept1 Amino Acid Transporters | H+ [extracellular] + Glycylproline [extracellular] -> H+ [cytosol] + Glycylproline [cytosol] | several | - | SLC15A1 | 7858848, 14965252, 14977407, 10330047
GLYPROt: Transport of Glycylproline | Glycylproline [cytosol] <-> Glycylproline [extracellular] | several | - | - | 24870542
LEULEUPEPT1tc: Transport of Leucylleucine by the Apical Pept1 Amino Acid Transporters | H+ [extracellular] + Leucylleucine [extracellular] -> H+ [cytosol] + Leucylleucine [cytosol] | several | - | SLC15A1 | 7858848, 14965252, 14977407, 10330047
LEULEUt: Transport of Leucylleucine, Reversible | Leucylleucine [cytosol] <-> Leucylleucine [extracellular] | several | - | - | 24870542
PROGLYPEPT1tc: Transport of Prolylglycine by the Apical Pept1 Amino Acid Transporters | H+ [extracellular] + L-Prolinylglycine [extracellular] -> H+ [cytosol] + L-Prolinylglycine [cytosol] | several | - | SLC15A1 | 7858848, 14965252, 14977407, 10330047
PROGLyt: Transport of Prolylglycine | L-Prolinylglycine [cytosol] <-> L-Prolinylglycine [extracellular] | several | - | - | 24870542
1a25DHVITD3TRn: Tanslocation of 1-Alpha, 25-Dihydroxyvitamin D3 to Nucleus | calcitriol [cytosol] -> calcitriol [nucleus] | several | - | - | 16374421
RETABCtc: Vitamin Transport by ABCa4 | ATP [cytosol] + H2O [cytosol] + retinal [extracellular] -> ADP [cytosol] + H+ [cytosol] + Pi [cytosol] + retinal [cytosol] | several | - | ABCA4 | -
RETINALt: Transport of Retinal | retinal [cytosol] <-> retinal [extracellular] | several | - | - | 24870542
PCRNte: Transport of O-Propanoylcarnitine | Na+ [cytosol] + O-propanoylcarnitine [cytosol] -> Na+ [extracellular] + O-propanoylcarnitine [extracellular] | several | - | SLC22A5 | -
HC02149td: Transport of O-Propanoylcarnitine, Sodium Symport | O-propanoylcarnitine [cytosol] <-> O-propanoylcarnitine [extracellular] | several | - | - | -
PCRNtr: Transport of O-Propanoylcarnitine | O-propanoylcarnitine [extracellular] <-> O-propanoylcarnitine [cytosol] | several | - | - | -
LNELDCCRNte: Transport of 6Z,9Z-Octadecadienoylcarnitine | (6Z,9Z)-octadecadienoylcarnitine [cytosol] + Na+ [cytosol] -> Na+ [extracellular] + (6Z,9Z)-octadecadienoylcarnitine [extracellular] | several | - | SLC22A5 | -
LNELDCCRNtr: Transport of 6Z,9Z-Octadecadienoylcarnitine | (6Z,9Z)-octadecadienoylcarnitine [extracellular] <-> (6Z,9Z)-octadecadienoylcarnitine [cytosol] | several | - | - | -
ODECRNte: Transport of L-Oleoylcarnitine | Na+ [cytosol] + octadecenoylcarnitine(5) [cytosol] -> Na+ [extracellular] + octadecenoylcarnitine(5) [extracellular] | several | - | SLC22A5 | -
ODECRNtr: Transport of L-Oleoylcarnitine | octadecenoylcarnitine(5) [extracellular] <-> octadecenoylcarnitine(5) [cytosol] | several | - | - | -
STCRNte: Transport of O-Octadecanoyl-R-Carnitine | Na+ [cytosol] + stearoylcarnitine [cytosol] -> Na+ [extracellular] + stearoylcarnitine [extracellular] | several | - | SLC22A5 | -
STCRNtr: Transport of O-Octadecanoyl-R-Carnitine | stearoylcarnitine [extracellular] <-> stearoylcarnitine [cytosol] | several | - | - | -
HDCECRNte: Transport of Palmitoleoyl-Carnitine | Na+ [cytosol] + palmitoleoyl-carnitine [cytosol] -> Na+ [extracellular] + palmitoleoyl-carnitine [extracellular] | several | - | SLC22A5 | -
HDCECRNtr: Transport of Palmitoleoyl-Carnitine | palmitoleoyl-carnitine [extracellular] <-> palmitoleoyl-carnitine [cytosol] | several | - | - | -
ELAIDCRNte: Transport of Elaidic Carnitine, Sodium Symport | (9E)-octadecenoylcarnitine [cytosol] + Na+ [cytosol] <-> Na+ [extracellular] + (9E)-octadecenoylcarnitine [extracellular] | several | 3.1.1.4 | - | -
ELAIDCRNtd: Transport of Elaidic Carnitine by Diffusion | (9E)-octadecenoylcarnitine [cytosol] <-> (9E)-octadecenoylcarnitine [extracellular] | several | - | - | -
ELAIDCRNtr: Transport of Elaidic Carnitine | (9E)-octadecenoylcarnitine [extracellular] <-> (9E)-octadecenoylcarnitine [cytosol] | several | - | - | -
TTDCRNNAt: Transport of Tetradecanoyl Carnitine, Sodium Symport | Na+ [cytosol] + tetradecenoylcarnitine(5) [cytosol] <-> Na+ [extracellular] + tetradecenoylcarnitine(5) [extracellular] | several | 3.1.1.4 | - | -
TTDCRNtr: Transport of Tetradecanoyl Carnitine | tetradecenoylcarnitine(5) [extracellular] <-> tetradecenoylcarnitine(5) [cytosol] | several | - | - | -
12HPETATP: Transport of 12-Hydroperoxyeicosa-5, 8, 10, 14-Tetraenoate, by FATP | 12(S)-HPETE [cytosol] + ATP [cytosol] + H2O [cytosol] -> 12(S)-HPETE [extracellular] + ADP [cytosol] + H+ [cytosol] + Pi [cytosol] | several | 3.1.1.4 | - | 9831619, 5555776, 23104810
12HPETUPKt: Transport of 12-Hydroperoxyeicosa-5, 8, 10, 14-Tetraenoate, by Diffusion | 12(S)-HPETE [extracellular] -> 12(S)-HPETE [cytosol] | several | - | - | 17494091, 17164132, 8593700
15HPETATP: Transport of 15(S)-HPETE, Active Transport | 15(S)-HPETE [cytosol] + ATP [cytosol] + H2O [cytosol] -> ADP [cytosol] + H+ [cytosol] + Pi [cytosol] + 15(S)-HPETE [extracellular] | several | 3.1.1.4 | - | 23104810
15HPETUPKt: Transport of 15(S)-HPETE, Diffusion | 15(S)-HPETE [extracellular] -> 15(S)-HPETE [cytosol] | several | - | - | 17494091, 17164132, 8593700
5AOPt: Transport of 5-Amino-4-Oxopentanoate, Proton Symport | 5-aminolevulinate [cytosol] + 2 H+ [cytosol] <-> 2 H+ [extracellular] + 5-aminolevulinate [extracellular] | several | 3.1.1.4 | - | 11752223
5AOPt2: 5-Aminolevulinate Transport in via Proton Symport | H+ [extracellular] + 5-aminolevulinate [extracellular] -> 5-aminolevulinate [cytosol] + H+ [cytosol] | several | - | - | 21749716
C14770ATP: Transport of 11, 12-EET, FATP | 11,12-EET [cytosol] + ATP [cytosol] + H2O [cytosol] -> ADP [cytosol] + H+ [cytosol] + Pi [cytosol] + 11,12-EET [extracellular] | several | - | - | 23104810
C14770UPKt: Transport of 11, 12-EET, Diffusion | 11,12-EET [extracellular] -> 11,12-EET [cytosol] | several | - | - | 17494091, 17164132, 8593700
C14771ATP: Transport of 14, 15-EET, Active Transport | 14,15-EET [cytosol] + ATP [cytosol] + H2O [cytosol] -> ADP [cytosol] + H+ [cytosol] + Pi [cytosol] + 14,15-EET [extracellular] | several | - | - | 9831619, 5555776, 23104810
C14771UPKt: Transport of 14, 15-EET, Diffusion | 14,15-EET [extracellular] -> 14,15-EET [cytosol] | several | - | - | 17494091, 17164132, 8593700
CE1243ATP: Transport of 12S-HHT, FATP | 12(S)-HHT [cytosol] + ATP [cytosol] + H2O [cytosol] -> ADP [cytosol] + H+ [cytosol] + Pi [cytosol] + 12(S)-HHT [extracellular] | several | - | - | 24653705, 9831619, 5555776, 23104810
CE1243UPKt: Transport of 12S-HHT by Diffusion | 12(S)-HHT [extracellular] -> 12(S)-HHT [cytosol] | several | - | - | 17494091, 17164132, 8593700
CE2537ATP: Transport of 15-Hydroxy- (8Z, 11Z, 13E)-Eicosatrienoate, Active Transport | 15(S)-HETrE [cytosol] + ATP [cytosol] + H2O [cytosol] -> ADP [cytosol] + H+ [cytosol] + Pi [cytosol] + 15(S)-HETrE [extracellular] | several | - | - | 24653705, 9831619, 5555776, 23104810
CE2537ABCt: Transport of 15-Hydroxy- (8Z, 11Z, 13E)-Eicosatrienoate, Active | ATP [cytosol] + H2O [cytosol] + 15(S)-HETrE [extracellular] -> 15(S)-HETrE [cytosol] + ADP [cytosol] + H+ [cytosol] + Pi [cytosol] | several | - | SLC27A5 or SLC27A2 or SLC27A3 or SLC27A6 or SLC27A4 or SLC27A1 | 16868315, 17901542, 17495600
CE7082ATP: Transport of 15(S)-HEPE, Active Transport | 15(S)-HEPE [cytosol] + ATP [cytosol] + H2O [cytosol] -> ADP [cytosol] + H+ [cytosol] + Pi [cytosol] + 15(S)-HEPE [extracellular] | several | - | - | 24653705, 9831619, 5555776, 23104810
CE7082UPKt: Transport of 15(S)-HEPE, Diffusion | 15(S)-HEPE [extracellular] -> 15(S)-HEPE [cytosol] | several | - | - | 17494091, 17164132, 8593700
CE7172ATP: Transport of 14, 15-DIHETE, Active Transport | 14,15-DiHETE [cytosol] + ATP [cytosol] + H2O [cytosol] -> ADP [cytosol] + H+ [cytosol] + Pi [cytosol] + 14,15-DiHETE [extracellular] | several | - | - | 24653705, 9831619, 5555776, 23104810
CE7172UPKt: Transport of 14, 15-DIHETE, Diffusion | 14,15-DiHETE [extracellular] -> 14,15-DiHETE [cytosol] | several | - | - | 17494091, 17164132, 8593700
TXB2t: Transport of Thromboxane B2 | ATP [cytosol] + H2O [cytosol] + thromboxane B2 [cytosol] -> ADP [cytosol] + H+ [cytosol] + Pi [cytosol] + thromboxane B2 [extracellular] | several | - | - | 15070098
PCSsec: Secretion of P-Cresol Sulfate | P-Cresol Sulfate [cytosol] -> P-Cresol Sulfate [extracellular] | several | - | - | 21343587
PCSup: Uptake of P-Cresol Sulfate | P-Cresol Sulfate [extracellular] -> P-Cresol Sulfate [cytosol] | several | - | - | 21343587
3HCINNMup: 3-Hydroxycinnamic Acid Uptake | 3-Hydroxycinnamic Acid [extracellular] -> 3-Hydroxycinnamic Acid [cytosol] | several | - | - | 12904817
3HCINNMsec: 3-Hydroxycinanmic Acid Secretion | 3-Hydroxycinnamic Acid [cytosol] -> 3-Hydroxycinnamic Acid [extracellular] | several | - | - | 12904817
3HPPAup: 3-Hydroxyphenylpropionic Acid Uptake | 3-Hydroxyphenylpropionic Acid (3-Hppa) [extracellular] -> 3-Hydroxyphenylpropionic Acid (3-Hppa) [cytosol] | several | - | - | 12904817, 12663291
3HPPAsec: 3-Hydroxyphenylpropionic Acid Secretion | 3-Hydroxyphenylpropionic Acid (3-Hppa) [cytosol] -> 3-Hydroxyphenylpropionic Acid (3-Hppa) [extracellular] | several | - | - | 12904817, 12663291
NORMETEt: Transport of L-Normetanephrine | normetanephrine [extracellular] <-> normetanephrine [cytosol] | several | - | - | 24870542
NORMETEVESSte: L-Normetanephrine Seceretion via Secretory Vesicle (ATP Driven) | 2 ATP [cytosol] + 2 H2O [cytosol] + 3 normetanephrine [cytosol] -> 2 ADP [cytosol] + 2 H+ [cytosol] + 2 Pi [cytosol] + 3 normetanephrine [extracellular] | several | - | - | 21749716
ACNAMt2: N-Acetylneuraminate Proton Symport | H+ [extracellular] + N-acetylneuraminate [extracellular] -> H+ [cytosol] + N-acetylneuraminate [cytosol] | several | 3.1.4.12 | - | 21749716
ACNAMtr: N-Acetylneuraminate Export | N-acetylneuraminate [cytosol] -> N-acetylneuraminate [extracellular] | several | - | - | 25901891
PAIL_hs_SECt: Transport of 1-Phosphatidyl-1D-Myo-Inositol | PI pool [cytosol] -> PI pool [extracellular] | several | - | - | 8145081
PAIL_hs_t1e: Transport of 1-Phosphatidyl-1D-Myo-Inositol, Vescicular | PI pool [extracellular] -> PI pool [cytosol] | several | 3.6.3.44, 3.6.3.1 | - | 10856719
PAILPALM_HSSECt: Transport of 1-Palmitoylglycerophosphoinositol | 1-Palmitoylglycerophosphoinositol [cytosol] -> 1-Palmitoylglycerophosphoinositol [extracellular] | several | - | - | 8145081
PAILPALM_HSt1e: Transport of 1-Palmitoylglycerophosphoinositol, Vescicular | 1-Palmitoylglycerophosphoinositol [extracellular] -> 1-Palmitoylglycerophosphoinositol [cytosol] | several | - | - | 10856719
PAILR_HSSECt: Transport of 1-Arachidonoylglycerophosphoinositol | 1-Arachidonoylglycerophosphoinositol [cytosol] -> 1-Arachidonoylglycerophosphoinositol [extracellular] | several | - | - | 8145081
PAILR_HSt1e: Transport of 1-Arachidonoylglycerophosphoinositol, Vescicular | 1-Arachidonoylglycerophosphoinositol [extracellular] -> 1-Arachidonoylglycerophosphoinositol [cytosol] | several | - | - | 10856719
PAILSTE_HSSECt: Transport of 1-Stearoylglycerophosphoinositol | 1-Stearoylglycerophosphoinositol [cytosol] -> 1-Stearoylglycerophosphoinositol [extracellular] | several | - | - | 8145081
PAILSTE_HSt1e: Transport of 1-Stearoylglycerophosphoinositol, Vescicular | 1-Stearoylglycerophosphoinositol [extracellular] -> 1-Stearoylglycerophosphoinositol [cytosol] | several | - | - | 10856719
PCHLN225_HSABCt: Transport of 1-Docosahexenoylglycerophosphocholine (Delta 4, 7, 10, 13, 16, 19), Sn1-Lpc (22:6) | ATP [cytosol] + H2O [cytosol] + 1-Docosahexenoylglycerophosphocholine (Delta 4, 7, 10, 13, 16, 19), Sn1-Lpc (22:6) [cytosol] -> ADP [cytosol] + H+ [cytosol] + Pi [cytosol] + 1-Docosahexenoylglycerophosphocholine (Delta 4, 7, 10, 13, 16, 19), Sn1-Lpc (22:6) [extracellular] | several | 3.6.3.44, 3.6.3.1 | ATP10A or ABCB4 or ATP8B1 or ATP8B2 or ABCA1 | 9070263, 11355874, 25947375
PCHLN225_HSt1e: Transport of 1-Docosahexenoylglycerophosphocholine (Delta 4, 7, 10, 13, 16, 19), Sn1-Lpc (22:6), Vescicular | 1-Docosahexenoylglycerophosphocholine (Delta 4, 7, 10, 13, 16, 19), Sn1-Lpc (22:6) [extracellular] -> 1-Docosahexenoylglycerophosphocholine (Delta 4, 7, 10, 13, 16, 19), Sn1-Lpc (22:6) [cytosol] | several | 3.6.3.44, 3.6.3.1 | - | 10856719
PCHOL2LINL_HSABCt: Transport of 2-Linoleoylglycerophosphocholine | ATP [cytosol] + H2O [cytosol] + 2-Linoleoylglycerophosphocholine [cytosol] -> ADP [cytosol] + H+ [cytosol] + Pi [cytosol] + 2-Linoleoylglycerophosphocholine [extracellular] | several | 3.6.3.44, 3.6.3.1 | ATP10A or ABCB4 or ATP8B1 or ATP8B2 or ABCA1 | 9070263, 11355874, 25947375
PCHOL2LINL_HSt1e: Transport of 2-Linoleoylglycerophosphocholine, Vescicular | 2-Linoleoylglycerophosphocholine [extracellular] -> 2-Linoleoylglycerophosphocholine [cytosol] | several | - | - | 10856719
PCHOL2OLE_HSABCt: Transport of 2-Oleoylglycerophosphocholine | ATP [cytosol] + H2O [cytosol] + 2-Oleoylglycerophosphocholine [cytosol] -> ADP [cytosol] + H+ [cytosol] + Pi [cytosol] + 2-Oleoylglycerophosphocholine [extracellular] | several | 3.6.3.44, 3.6.3.1 | ATP10A or ABCB4 or ATP8B1 or ATP8B2 or ABCA1 | 9070263, 11355874, 25947375
PCHOL2OLE_HSt1e: Transport of 2-Oleoylglycerophosphocholine, Vescicular | 2-Oleoylglycerophosphocholine [extracellular] -> 2-Oleoylglycerophosphocholine [cytosol] | several | - | - | 10856719
PCHOL2STE_HSABCt: Transport of 2-Stearoylglycerophosphocholine | ATP [cytosol] + H2O [cytosol] + 2-Stearoylglycerophosphocholine [cytosol] -> ADP [cytosol] + H+ [cytosol] + Pi [cytosol] + 2-Stearoylglycerophosphocholine [extracellular] | several | 3.6.3.44, 3.6.3.1 | ATP10A or ABCB4 or ATP8B1 or ATP8B2 or ABCA1 | 9070263, 11355874, 25947375
PCHOL2STE_HSt1e: Transport of 2-Stearoylglycerophosphocholine, Vescicular | 2-Stearoylglycerophosphocholine [extracellular] -> 2-Stearoylglycerophosphocholine [cytosol] | several | - | - | 10856719
PCHOLAR_HSABCt: Transport of 1-Arachidonoyl-Glycero-3-Phosphocholine | ATP [cytosol] + H2O [cytosol] + 1-Arachidonoyl-Glycero-3-Phosphocholine [cytosol] -> ADP [cytosol] + H+ [cytosol] + Pi [cytosol] + 1-Arachidonoyl-Glycero-3-Phosphocholine [extracellular] | several | 3.6.3.44, 3.6.3.1 | ATP10A or ABCB4 or ATP8B1 or ATP8B2 or ABCA1 | 9070263, 11355874, 25947375
PCHOLAR_HSt1e: Transport of 1-Arachidonoyl-Glycero-3-Phosphocholine, Vescicular | 1-Arachidonoyl-Glycero-3-Phosphocholine [extracellular] -> 1-Arachidonoyl-Glycero-3-Phosphocholine [cytosol] | several | - | - | 10856719
PCHOLDOC_HSABCt: Transport of 1-Docosahexaenoylglycerophosphocholine | ATP [cytosol] + H2O [cytosol] + 1-Docosahexaenoylglycerophosphocholine [cytosol] -> ADP [cytosol] + H+ [cytosol] + Pi [cytosol] + 1-Docosahexaenoylglycerophosphocholine [extracellular] | several | 3.6.3.44, 3.6.3.1 | ATP10A or ABCB4 or ATP8B1 or ATP8B2 or ABCA1 | 9070263, 11355874, 25947375
PCHOLDOC_HSt1e: Transport of 1-Docosahexaenoylglycerophosphocholine, Vescicular | 1-Docosahexaenoylglycerophosphocholine [extracellular] -> 1-Docosahexaenoylglycerophosphocholine [cytosol] | several | - | - | 10856719
PCHOLEIC_HSABCt: Transport of 1-Eicosadienoylglycerophosphocholine (Delta 11, 14) | ATP [cytosol] + H2O [cytosol] + 1-Eicosadienoylglycerophosphocholine (Delta 11,14) [cytosol] -> ADP [cytosol] + H+ [cytosol] + Pi [cytosol] + 1-Eicosadienoylglycerophosphocholine (Delta 11,14) [extracellular] | several | 3.6.3.44, 3.6.3.1 | ATP10A or ABCB4 or ATP8B1 or ATP8B2 or ABCA1 | 9070263, 11355874, 25947375
PCHOLEIC_HSt1e: Transport of 1-Eicosadienoylglycerophosphocholine (Delta 11, 14), Vescicular | 1-Eicosadienoylglycerophosphocholine (Delta 11,14) [extracellular] -> 1-Eicosadienoylglycerophosphocholine (Delta 11,14) [cytosol] | several | - | - | 10856719
PCHOLET_HSABCt: Transport of 1-Eicosatrienoylglycerophosphocholine (Delta 11, 14, 17) | ATP [cytosol] + H2O [cytosol] + 1-Eicosatrienoylglycerophosphocholine (Delta 11, 14, 17) [cytosol] -> ADP [cytosol] + H+ [cytosol] + Pi [cytosol] + 1-Eicosatrienoylglycerophosphocholine (Delta 11, 14, 17) [extracellular] | several | 3.6.3.44, 3.6.3.1 | ATP10A or ABCB4 or ATP8B1 or ATP8B2 or ABCA1 | 9070263, 11355874, 25947375
PCHOLET_HSt1e: Transport of 1-Eicosatrienoylglycerophosphocholine (Delta 11, 14, 17), Vescicular | 1-Eicosatrienoylglycerophosphocholine (Delta 11, 14, 17) [extracellular] -> 1-Eicosatrienoylglycerophosphocholine (Delta 11, 14, 17) [cytosol] | several | - | - | 10856719
PCHOLHEP_HSABCt: Transport of 1-Heptadecanoylglycerophosphocholine | ATP [cytosol] + H2O [cytosol] + 1-Heptadecanoylglycerophosphocholine [cytosol] -> ADP [cytosol] + H+ [cytosol] + Pi [cytosol] + 1-Heptadecanoylglycerophosphocholine [extracellular] | several | 3.6.3.44, 3.6.3.1 | ATP10A or ABCB4 or ATP8B1 or ATP8B2 or ABCA1 | 9070263, 11355874, 25947375
PCHOLHEP_HSt1e: Transport of 1-Heptadecanoylglycerophosphocholine, Vescicular | 1-Heptadecanoylglycerophosphocholine [extracellular] -> 1-Heptadecanoylglycerophosphocholine [cytosol] | several | - | - | 10856719
PCHOLLINL_HSABCt: Transport of 1-Linoleoylglycerophosphocholine (Delta 9, 12) | ATP [cytosol] + H2O [cytosol] + 1-Linoleoylglycerophosphocholine (Delta 9,12) [cytosol] -> ADP [cytosol] + H+ [cytosol] + Pi [cytosol] + 1-Linoleoylglycerophosphocholine (Delta 9,12) [extracellular] | several | 3.6.3.44, 3.6.3.1 | ATP10A or ABCB4 or ATP8B1 or ATP8B2 or ABCA1 | 9070263, 11355874, 25947375
PCHOLLINL_HSt1e: Transport of 1-Linoleoylglycerophosphocholine (Delta 9, 12), Vescicular | 1-Linoleoylglycerophosphocholine (Delta 9,12) [extracellular] -> 1-Linoleoylglycerophosphocholine (Delta 9,12) [cytosol] | several | 3.6.3.44, 3.6.3.1 | - | 10856719
PCHOLMYR_HsABCt: Transport of 1-Myristoylglycerophosphocholine | ATP [cytosol] + H2O [cytosol] + 1-Myristoylglycerophosphocholine [cytosol] -> ADP [cytosol] + H+ [cytosol] + Pi [cytosol] + 1-Myristoylglycerophosphocholine [extracellular] | several | 3.6.3.44, 3.6.3.1 | ATP10A or ABCB4 or ATP8B1 or ATP8B2 or ABCA1 | 9070263, 11355874, 25947375
PCHOLMYR_Hst1e: Transport of 1-Myristoylglycerophosphocholine, Vescicular | 1-Myristoylglycerophosphocholine [extracellular] -> 1-Myristoylglycerophosphocholine [cytosol] | several | - | - | 10856719
PCHOLN15_HSABCt: Transport of 1-Pentadecanoylglycerophosphocholine, Sn1-Lpc (15:0) | ATP [cytosol] + H2O [cytosol] + 1-Pentadecanoylglycerophosphocholine, Sn1-Lpc (15:0) [cytosol] -> ADP [cytosol] + H+ [cytosol] + Pi [cytosol] + 1-Pentadecanoylglycerophosphocholine, Sn1-Lpc (15:0) [extracellular] | several | 3.6.3.44, 3.6.3.1 | ATP10A or ABCB4 or ATP8B1 or ATP8B2 or ABCA1 | 9070263, 11355874, 25947375